A KEGG organism pathway
Organism: Conexibacter woesei (Prokaryotes > Bacteria > Actinomycetota > Conexibacter)
The steps and any description are KEGG's general ones. This genome's genes are matched to them by orthology.

Reaction sequence 1
1. Acetyl-CoA <=> Acetoacetyl-CoA. 2 Acetyl-CoA <=> CoA + Acetoacetyl-CoA (R00238, EC 2.3.1.9). Catalysed by acetyl-CoA C-acetyltransferase: Cwoe_2347, Cwoe_2359, Cwoe_4001, Cwoe_4643, Cwoe_1504, Cwoe_0305, Cwoe_0195, Cwoe_2056, Cwoe_4698.
2. Acetoacetyl-CoA + Acetyl-CoA => (S)-3-Hydroxy-3-methylglutaryl-CoA. (S)-3-Hydroxy-3-methylglutaryl-CoA + CoA <=> Acetyl-CoA + H2O + Acetoacetyl-CoA (R01978, EC 2.3.3.10). Catalysed by hydroxymethylglutaryl-CoA synthase: Cwoe_2055.
3. (S)-3-Hydroxy-3-methylglutaryl-CoA => Acetoacetate + Acetyl-CoA. (S)-3-Hydroxy-3-methylglutaryl-CoA <=> Acetyl-CoA + Acetoacetate (R01360, EC 4.1.3.4). Catalysed by hydroxymethylglutaryl-CoA lyase: Cwoe_3976, Cwoe_0233, Cwoe_4125.
4. Acetoacetate <=> (R)-3-Hydroxybutanoate. (R)-3-Hydroxybutanoate + NAD+ <=> Acetoacetate + NADH + H+ (R01361, EC 1.1.1.30). Catalysed by 3-hydroxybutyrate dehydrogenase: Cwoe_0126, Cwoe_4392.
5. From the product of step 3: Acetoacetate => Acetone. Acetoacetate <=> Acetone + CO2 (R01366, EC 4.1.1.4). Catalysed by acetoacetate decarboxylase: Cwoe_0117.

Reaction sequence 2
1. L-Glutamate => 4-Aminobutanoate. L-Glutamate <=> 4-Aminobutanoate + CO2 (R00261, EC 4.1.1.15). Catalysed by glutamate decarboxylase: Cwoe_3467.
2. 4-Aminobutanoate <=> Succinate semialdehyde. 4-Aminobutanoate + 2-Oxoglutarate <=> Succinate semialdehyde + L-Glutamate (R01648, EC 2.6.1.19). Catalysed by 4-aminobutyrate aminotransferase: Cwoe_4042.
3. Succinate semialdehyde => Succinate. Succinate semialdehyde + NAD+ + H2O <=> Succinate + NADH + H+ (R00713, EC 1.2.1.16). Catalysed by succinate-semialdehyde dehydrogenase / glutarate-semialdehyde dehydrogenase: Cwoe_2927. Alternatively: Succinate semialdehyde + NADP+ + H2O <=> Succinate + NADPH + H+ (R00714, EC 1.2.1.16, 1.2.1.79). Catalysed by succinate-semialdehyde dehydrogenase / glutarate-semialdehyde dehydrogenase: Cwoe_2927.

Further reactions
- Acetoacetate <=> Acetoacetyl-CoA. Succinyl-CoA + Acetoacetate <=> Succinate + Acetoacetyl-CoA (R00410, EC 2.8.3.5). Catalysed by 3-oxoacid CoA-transferase subunit A: Cwoe_0351; 3-oxoacid CoA-transferase subunit B: Cwoe_0350.
- Acetoacetate => Acetoacetyl-CoA. ATP + Acetoacetate + CoA <=> AMP + Diphosphate + Acetoacetyl-CoA (R01357, EC 6.2.1.16). Catalysed by acetoacetyl-CoA synthetase: Cwoe_4482.
- Propan-2-ol <=> Acetone. Propan-2-ol + NAD+ <=> Acetone + NADH + H+ (R10703, EC 1.1.1.-). Catalysed by NAD+-dependent secondary alcohol dehydrogenase Adh1: Cwoe_4551.
- Succinate <=> Fumarate. Quinone + Succinate <=> Hydroquinone + Fumarate (R02164, EC 1.3.5.1). Catalysed by succinate dehydrogenase flavoprotein subunit: Cwoe_5261, Cwoe_5284; succinate dehydrogenase iron-sulfur subunit: Cwoe_5260, Cwoe_5285; succinate dehydrogenase cytochrome b subunit: Cwoe_5262, Cwoe_5286.
- (R)-Malate <=> Pyruvate. (R)-Malate + NAD+ <=> Pyruvate + CO2 + NADH + H+ (R00215, EC 1.1.1.83). Catalysed by tartrate dehydrogenase/decarboxylase / D-malate dehydrogenase: Cwoe_1031.
- Pyruvate => (S)-2-Acetolactate. (S)-2-Acetolactate + CO2 <=> 2 Pyruvate (R00226, EC 2.2.1.6). Catalysed by acetolactate synthase I/II/III large subunit: Cwoe_2248, Cwoe_4046, Cwoe_3580, Cwoe_5857, Cwoe_2671, Cwoe_3352; acetolactate synthase I/III small subunit: Cwoe_3579.
- (S)-2-Acetolactate => (R)-Acetoin. (S)-2-Acetolactate <=> (R)-Acetoin + CO2 (R02948, EC 4.1.1.5). Catalysed by acetolactate decarboxylase: Cwoe_0206.
- (R)-Acetoin <=> (R,R)-Butane-2,3-diol. (R,R)-Butane-2,3-diol + NAD+ <=> (R)-Acetoin + NADH + H+ (R02946, EC 1.1.1.4). Catalysed by meso-butanediol dehydrogenase / (S,S)-butanediol dehydrogenase / diacetyl reductase: Cwoe_0562, Cwoe_5068.
- Diacetyl => (R)-Acetoin. (R)-Acetoin + NAD+ <=> Diacetyl + NADH + H+ (R02855, EC 1.1.1.303). Catalysed by meso-butanediol dehydrogenase / (S,S)-butanediol dehydrogenase / diacetyl reductase: Cwoe_0562, Cwoe_5068.
- Diacetyl => (S)-Acetoin. Diacetyl + NADH + H+ <=> (S)-Acetoin + NAD+ (R09078, EC 1.1.1.304). Catalysed by meso-butanediol dehydrogenase / (S,S)-butanediol dehydrogenase / diacetyl reductase: Cwoe_0562, Cwoe_5068.
- (S)-Acetoin <=> (S,S)-Butane-2,3-diol. (S,S)-Butane-2,3-diol + NAD+ <=> (S)-Acetoin + NADH + H+ (R03707, EC 1.1.1.76). Catalysed by meso-butanediol dehydrogenase / (S,S)-butanediol dehydrogenase / diacetyl reductase: Cwoe_0562, Cwoe_5068.
- Pyruvate => Acetyl-CoA. 2 Reduced ferredoxin + Acetyl-CoA + CO2 + 2 H+ <=> 2 Oxidized ferredoxin + Pyruvate + CoA (R01196, EC 1.2.7.11). Catalysed by 2-oxoglutarate/2-oxoacid ferredoxin oxidoreductase subunit alpha: Cwoe_4712; 2-oxoglutarate/2-oxoacid ferredoxin oxidoreductase subunit beta: Cwoe_4711.
- Butanal => Butanoyl-CoA. Butanal + CoA + NAD+ <=> Butanoyl-CoA + NADH + H+ (R01172, EC 1.2.1.10, 1.2.1.87). Catalysed by acetaldehyde dehydrogenase: Cwoe_0440, Cwoe_4744; acetaldehyde/propanal dehydrogenase: Cwoe_4834.
- Crotonoyl-CoA <=> (S)-3-Hydroxybutanoyl-CoA. (S)-3-Hydroxybutanoyl-CoA <=> Crotonoyl-CoA + H2O (R03026, EC 4.2.1.150, 4.2.1.17). Catalysed by short-chain-enoyl-CoA hydratase: Cwoe_2337; 3-hydroxyacyl-CoA dehydrogenase / enoyl-CoA hydratase / 3-hydroxybutyryl-CoA epimerase: Cwoe_1505.
- (S)-3-Hydroxybutanoyl-CoA <=> Acetoacetyl-CoA. (S)-3-Hydroxybutanoyl-CoA + NAD+ <=> Acetoacetyl-CoA + NADH + H+ (R01975, EC 1.1.1.35). Catalysed by 3-hydroxyacyl-CoA dehydrogenase / enoyl-CoA hydratase / 3-hydroxybutyryl-CoA epimerase: Cwoe_1505.
- (S)-3-Hydroxybutanoyl-CoA <=> Acetoacetyl-CoA. (S)-3-Hydroxybutanoyl-CoA + NADP+ <=> Acetoacetyl-CoA + NADPH + H+ (R01976, EC 1.1.1.157). Catalysed by 3-hydroxybutyryl-CoA dehydrogenase: Cwoe_0844, Cwoe_2331, Cwoe_2332, Cwoe_2155, Cwoe_2190, Cwoe_4134.
- (S)-3-Hydroxybutanoyl-CoA <=> (R)-3-Hydroxybutanoyl-CoA (R03276, EC 5.1.2.3). Catalysed by 3-hydroxyacyl-CoA dehydrogenase / enoyl-CoA hydratase / 3-hydroxybutyryl-CoA epimerase: Cwoe_1505.
- (R)-3-Hydroxybutanoyl-CoA <=> Poly-beta-hydroxybutyrate. n (R)-3-Hydroxybutanoyl-CoA <=> Poly-beta-hydroxybutyrate + n CoA (R04254, EC 2.3.1.304). Catalysed by poly[(R)-3-hydroxyalkanoate] polymerase subunit PhaC: Cwoe_5780.
- Maleic acid <=> Fumarate (R01087, EC 5.2.1.1). Catalysed by maleate isomerase: Cwoe_3972.
- meso-2,3-Butanediol <=> (R)-Acetoin. meso-2,3-Butanediol + NAD+ <=> (R)-Acetoin + NADH + H+ (R10505, EC 1.1.1.-). Catalysed by meso-butanediol dehydrogenase / (S,S)-butanediol dehydrogenase / diacetyl reductase: Cwoe_0562, Cwoe_5068.

Name of this pathway: Butanoate metabolism - Conexibacter woesei
KEGG pathway cwo00650
Class: Metabolism > Carbohydrate metabolism

Modules complete in this genome
- GABA (gamma-Aminobutyrate) shunt (M00027)
- Ketone body biosynthesis, acetyl-CoA => acetoacetate/3-hydroxybutyrate/acetone (M00088)
